AHR-ligand (Aryl hydrocarbon receptor, Ahr, UniProt O89105)

Organism: Rattus norvegicus
Modifications: 2,3,7,8-tetrachlorodibenzo-p-dioxin on Ahr

Function
Ligand-activated transcriptional activator. Binds to the XRE promoter region of genes it activates. Activates the expression of multiple phase I and II xenobiotic chemical metabolizing enzyme genes (such as the CYP1A1 gene). Mediates biochemical and toxic effects of halogenated aromatic hydrocarbons. Involved in cell-cycle regulation. Likely to play an important role in the development and maturation of many tissues. Regulates the circadian clock by inhibiting the basal and circadian expression of the core circadian component PER1. Inhibits PER1 by repressing the CLOCK-ARNTL/BMAL1 heterodimer mediated transcriptional activation of PER1. The heterodimer ARNT:AHR binds to core DNA sequence 5'-TGCGTG-3' within the dioxin response element (DRE) of target gene promoters and activates their transcription (By similarity).

Reactions it takes part in
AHR-complex-ligand => Heat shock protein HSP 90-alpha + AHR-ligand
AHR-ligand + Aryl hydrocarbon receptor nuclear translocator => AHR-ligand-ARNT